L-lysine degradation via saccharopine pathway in Erysiphe necator

Class: Amino-acid degradation. Proteins placed by automatic annotation (unreviewed entries).

Other members. Genes: EV44_g1372 (A0A0B1P381)
